Geraniol degradation in Vanderwaltozyma polyspora (strain ATCC 22028 / DSM 70294)
Subsystem of Path2Models BMID000000141755, a genome-scale metabolic model of Vanderwaltozyma polyspora (strain ATCC 22028 / DSM 70294). It holds 2 reactions and 1 gene.
The model assigns no subsystems; reactions are grouped by the KEGG pathway of their KEGG reaction, so a group may be only a fragment of its pathway. Arrows are two-way because the pipeline did not curate directions.

reaction | equation | compartment | EC | gene rule | PMID
MNXR60653_i: 7-methyl-3-oxo-6-octenoyl-CoA:acetyl-CoA C-acyltransferase | CoA + 7-methyl-3-oxooct-6-enoyl-CoA OK ⇌ acetyl-CoA(4-) + 5-methylhex-4-enoyl-CoA | intracellular | 2.3.1.-, 2.3.1.16 | POT1 [Kpol_416p9] | -
MNXR17834_i: 3-methylcrotonyl-CoA:acetyl-CoA C-acyltransferase | CoA + 5-methyl-3-oxo-4-hexenoyl-CoA ⇌ acetyl-CoA(4-) + 3-methylbut-2-enoyl-CoA | intracellular | 2.3.1.16 | POT1 [Kpol_416p9] | -